Organism: Acinetobacter apis. Proteins placed by automatic annotation (unreviewed entries).

Member: UDP-glucose 4-epimerase (EC 5.1.3.2). Genes: SAMN05444584_2086 (A0A217EHX7)
  UDP-alpha-D-glucose = UDP-alpha-D-galactose [RHEA:22168]

Pathway: galactose metabolism (carbohydrate metabolism) in Acinetobacter apis.
